# Thiamine metabolism - Fervidicoccus fontis
KEGG pathway ffo00730
Organism: Fervidicoccus fontis (Prokaryotes > Archaea > Thermoproteota > Fervidicoccus)
Projected from a reference pathway through KEGG orthologs, so not all of it need apply to this organism.
Class: Metabolism > Metabolism of cofactors and vitamins

Thiamine biosynthesis, archaea, AIR (+ NAD+) => TMP/TPP (module M00896, partly present)
1. Glycine + NAD+ => ADP-5-ethyl-4-methylthiazole-2-carboxylate. NAD+ + Glycine + Hydrogen sulfide <=> Nicotinamide + ADP-5-ethyl-4-methylthiazole-2-carboxylate + 3 H2O (R12026, EC 2.4.2.59). Catalysed by sulfide-dependent adenosine diphosphate thiazole synthase: FFONT_0392.
2. ADP-5-ethyl-4-methylthiazole-2-carboxylate => 2-(2-Carboxy-4-methylthiazol-5-yl)ethyl phosphate. Reaction R10711. No gene is listed for this step.
3. New starting compound: Aminoimidazole ribotide => 4-Amino-2-methyl-5-(phosphooxymethyl)pyrimidine. Reaction R03472. No gene is listed for this step.
4. 4-Amino-2-methyl-5-(phosphooxymethyl)pyrimidine => 4-Amino-5-hydroxymethyl-2-methylpyrimidine diphosphate. ATP + 4-Amino-2-methyl-5-(phosphooxymethyl)pyrimidine <=> ADP + 4-Amino-5-hydroxymethyl-2-methylpyrimidine diphosphate (R04509, EC 2.7.4.7). Catalysed by hydroxymethylpyrimidine kinase / phosphomethylpyrimidine kinase / thiamine-phosphate diphosphorylase: FFONT_0261.
5. 4-Amino-5-hydroxymethyl-2-methylpyrimidine diphosphate + 2-(2-Carboxy-4-methylthiazol-5-yl)ethyl phosphate => Thiamin monophosphate. 4-Amino-5-hydroxymethyl-2-methylpyrimidine diphosphate + 2-(2-Carboxy-4-methylthiazol-5-yl)ethyl phosphate <=> Thiamin monophosphate + Diphosphate + CO2 (R10712, EC 2.5.1.3). Catalysed by hydroxymethylpyrimidine kinase / phosphomethylpyrimidine kinase / thiamine-phosphate diphosphorylase: FFONT_0261.
6. Thiamin monophosphate => Thiamin diphosphate. ATP + Thiamin monophosphate <=> ADP + Thiamin diphosphate (R00617, EC 2.7.4.16). Catalysed by thiamine-monophosphate kinase: FFONT_0963.

Thiamine salvage pathway, HMP/HET => TMP (module M00899, partly present)
1. 5-(2-Hydroxyethyl)-4-methylthiazole => 4-Methyl-5-(2-phosphooxyethyl)thiazole. Reaction R04448. No gene is listed for this step.
2. New starting compound: 4-Amino-5-hydroxymethyl-2-methylpyrimidine => 4-Amino-2-methyl-5-(phosphooxymethyl)pyrimidine. ATP + 4-Amino-5-hydroxymethyl-2-methylpyrimidine <=> ADP + 4-Amino-2-methyl-5-(phosphooxymethyl)pyrimidine (R03471, EC 2.7.1.49). Catalysed by hydroxymethylpyrimidine kinase / phosphomethylpyrimidine kinase / thiamine-phosphate diphosphorylase: FFONT_0261.
3. 4-Amino-2-methyl-5-(phosphooxymethyl)pyrimidine => 4-Amino-5-hydroxymethyl-2-methylpyrimidine diphosphate. Reaction R04509 (FFONT_0261), as in step 4 of module M00896.
4. 4-Amino-5-hydroxymethyl-2-methylpyrimidine diphosphate + 4-Methyl-5-(2-phosphooxyethyl)thiazole => Thiamin monophosphate. 4-Amino-5-hydroxymethyl-2-methylpyrimidine diphosphate + 4-Methyl-5-(2-phosphooxyethyl)thiazole <=> Diphosphate + Thiamin monophosphate (R03223, EC 2.5.1.3). Catalysed by hydroxymethylpyrimidine kinase / phosphomethylpyrimidine kinase / thiamine-phosphate diphosphorylase: FFONT_0261.

Further reactions
* Adenylyl-[sulfur-carrier protein] => Thiocarboxy-[sulfur-carrier protein]. [Enzyme]-S-sulfanylcysteine + Adenylyl-[sulfur-carrier protein] + Reduced acceptor <=> AMP + Thiocarboxy-[sulfur-carrier protein] + [Enzyme]-cysteine + Acceptor (R07461, EC 2.8.1.4). Catalysed by tRNA uracil 4-sulfurtransferase: FFONT_1171.
* Thiamin diphosphate => Thiamin monophosphate. Thiamin diphosphate + H2O <=> Thiamin monophosphate + Orthophosphate (R00615, EC 3.6.1.15). Catalysed by nucleoside-triphosphatase: FFONT_1221.
* Thiamin diphosphate => Thiamin triphosphate. Thiamin diphosphate + ADP <=> Thiamin triphosphate + AMP (R11319, EC 2.7.4.3). Catalysed by adenylate kinase: FFONT_0496.
* Thiamine => 4-Amino-5-hydroxymethyl-2-methylpyrimidine + 5-(2-Hydroxyethyl)-4-methylthiazole. Thiamine + H2O <=> 4-Amino-5-hydroxymethyl-2-methylpyrimidine + 5-(2-Hydroxyethyl)-4-methylthiazole + H+ (R02133, EC 3.5.99.2). Catalysed by thiaminase (transcriptional activator TenA): FFONT_0756.
* 4-Amino-5-aminomethyl-2-methylpyrimidine => 4-Amino-5-hydroxymethyl-2-methylpyrimidine. 4-Amino-5-aminomethyl-2-methylpyrimidine + H2O <=> 4-Amino-5-hydroxymethyl-2-methylpyrimidine + Ammonia (R09993, EC 3.5.99.2). Catalysed by thiaminase (transcriptional activator TenA): FFONT_0756.
